Organism: Paenibacillus crassostreae. Proteins placed by automatic annotation (unreviewed entries).

Sub-pathway: adenosylcobalamin from cob(II)yrinate a,c-diamide
Step 2 of 7: corrinoid adenosyltransferase (EC 2.5.1.17). Genes: PNBC_00565 (A0A167GTG4)
  2 cob(II)yrinate a,c diamide + reduced [electron-transfer flavoprotein] + 2 ATP = 2 adenosylcob(III)yrinate a,c-diamide + 2 triphosphate + oxidized [electron-transfer flavoprotein] + 3 H(+) [RHEA:11528]
  2 cob(II)alamin + reduced [electron-transfer flavoprotein] + 2 ATP = 2 adenosylcob(III)alamin + 2 triphosphate + oxidized [electron-transfer flavoprotein] + 3 H(+) [RHEA:28671]
Step 5 of 7: adenosylcobinamide-phosphate guanylyltransferase (EC 2.7.7.62); adenosylcobinamide kinase (EC 2.7.1.156). Genes: PNBC_00890 (A0A167GID8)
  adenosylcob(III)inamide phosphate + GTP + H(+) = adenosylcob(III)inamide-GDP + diphosphate [RHEA:22712]
  adenosylcob(III)inamide + ATP = adenosylcob(III)inamide phosphate + ADP + H(+) [RHEA:15769]
  adenosylcob(III)inamide + GTP = adenosylcob(III)inamide phosphate + GDP + H(+) [RHEA:15765]
Step 7 of 7: adenosylcobinamide-GDP ribazoletransferase (EC 2.7.8.26). Genes: cobS (PNBC_00885, A0A162N0S1)
  alpha-ribazole + adenosylcob(III)inamide-GDP = adenosylcob(III)alamin + GMP + H(+) [RHEA:16049]
  alpha-ribazole 5'-phosphate + adenosylcob(III)inamide-GDP = adenosylcob(III)alamin 5'-phosphate + GMP + H(+) [RHEA:23560]

Not placed at a step:
Member: threonine-phosphate decarboxylase (EC 4.1.1.81). Genes: PNBC_00930 (A0A167GIL5)
  O-phospho-L-threonine + H(+) = (R)-1-aminopropan-2-yl phosphate + CO2 [RHEA:11492]
Other members. Genes: cobQ (PNBC_00880, A0A167GMI4), cobD (PNBC_00920, A0A167GMJ5)

Pathway: adenosylcobalamin biosynthesis (cofactor biosynthesis) in Paenibacillus crassostreae.
